A KEGG organism pathway
Organism: Caldimonas thermodepolymerans (Prokaryotes > Bacteria > Betaproteobacteria > Caldimonas)
The steps and any description are KEGG's general ones. This genome's genes are matched to them by orthology.

[Genes]
IS481_03855: RNA pyrophosphohydrolase [K08311; EC 3.6.1.-]
IS481_04675: Rne/Rng family ribonuclease [K08300; EC 3.1.26.12]
eno (IS481_06940): phosphopyruvate hydratase [K01689; EC 4.2.1.11]
pnp (IS481_11355): polyribonucleotide nucleotidyltransferase [K00962; EC 2.7.7.8]
IS481_04550: DEAD/DEAH box helicase [K11927; EC 5.6.2.7]
IS481_06680: DEAD/DEAH box helicase [K11927; EC 5.6.2.7]
rnr (IS481_09865): ribonuclease R [K12573; EC 3.1.13.1]
recQ (IS481_01250): DNA helicase RecQ [K03654; EC 5.6.2.4]
rho (IS481_07995): transcription termination factor Rho [K03628]
dnaK (IS481_10805): molecular chaperone DnaK [K04043]
groL (IS481_04355): chaperonin GroEL [K04077; EC 5.6.1.7]
hfq (IS481_09915): RNA chaperone Hfq [K03666]
ppk1 (IS481_13000): polyphosphate kinase 1 [K00937; EC 2.7.4.1]
pcnB (IS481_06125): polynucleotide adenylyltransferase PcnB [K00970; EC 2.7.7.19]

The pathway described above: RNA degradation - Caldimonas thermodepolymerans
KEGG pathway sthm03018
Class: Genetic Information Processing > Folding, sorting and degradation
